L-lysine degradation via saccharopine pathway in Mesorhizobium waimense

Class: Amino-acid degradation. Proteins placed by automatic annotation (unreviewed entries).

Sub-pathway: glutaryl-CoA from L-lysine
Step 6 of 6: dihydrolipoyllysine-residue succinyltransferase (EC 2.3.1.61). Genes: odhB (D3227_12790, A0A3A5KTJ8)
  N(6)-[(R)-dihydrolipoyl]-L-lysyl-[protein] + succinyl-CoA = N(6)-[(R)-S(8)-succinyldihydrolipoyl]-L-lysyl-[protein] + CoA [RHEA:15213]
